Peptidoglycan biosynthesis in Dyella japonica A8

Class: Cell wall biogenesis. Proteins placed by automatic annotation (unreviewed entries).

Member: D-alanine--D-alanine ligase (EC 6.3.2.4). Genes: ddl (HY57_06325, A0A075K412)
  2 D-alanine + ATP = D-alanyl-D-alanine + ADP + phosphate + H(+) [RHEA:11224]
Member: UDP-N-acetylmuramate dehydrogenase (EC 1.3.1.98). Genes: murB (HY57_10455, A0A075K1H4)
  UDP-N-acetyl-alpha-D-muramate + NADP(+) = UDP-N-acetyl-3-O-(1-carboxyvinyl)-alpha-D-glucosamine + NADPH + H(+) [RHEA:12248]
Member: UDP-N-acetylmuramoyl-L-alanine--D-glutamate ligase (EC 6.3.2.9); UDP-N-acetylmuramoyl-L-alanine--L-glutamate ligase (EC 6.3.2.53). Genes: murD2 (HY57_07400, A0A075K4L4)
  UDP-N-acetyl-alpha-D-muramoyl-L-alanine + D-glutamate + ATP = UDP-N-acetyl-alpha-D-muramoyl-L-alanyl-D-glutamate + ADP + phosphate + H(+) [RHEA:16429]
  UDP-N-acetyl-alpha-D-muramoyl-L-alanine + L-glutamate + ATP = UDP-N-acetyl-alpha-D-muramoyl-L-alanyl-L-glutamate + ADP + phosphate + H(+) [RHEA:58816]
Member: UDP-N-acetylglucosamine 1-carboxyvinyltransferase (EC 2.5.1.7). Genes: murA (HY57_07615, A0A075JYK8)
  phosphoenolpyruvate + UDP-N-acetyl-alpha-D-glucosamine = UDP-N-acetyl-3-O-(1-carboxyvinyl)-alpha-D-glucosamine + phosphate [RHEA:18681]
Member: UDP-N-acetylmuramate--L-alanine ligase (EC 6.3.2.8). Genes: murC (HY57_06320, A0A075JZH1)
  UDP-N-acetyl-alpha-D-muramate + L-alanine + ATP = UDP-N-acetyl-alpha-D-muramoyl-L-alanine + ADP + phosphate + H(+) [RHEA:23372]
Member: UDP-N-acetylmuramoyl-L-alanyl-D-glutamate--2,6-diaminopimelate ligase (EC 6.3.2.13). Genes: murE (HY57_06295, A0A075JZG6)
  UDP-N-acetyl-alpha-D-muramoyl-L-alanyl-D-glutamate + meso-2,6-diaminopimelate + ATP = UDP-N-acetyl-alpha-D-muramoyl-L-alanyl-gamma-D-glutamyl-meso-2,6-diaminopimelate + ADP + phosphate + H(+) [RHEA:23676]
Member: peptidoglycan glycosyltransferase (EC 2.4.99.28). Genes: HY57_05910 (A0A075JXK8), HY57_07465 (A0A075JYI5), ftsW (HY57_06310, A0A075JZB8), HY57_11600 (A0A075K2C8), mtgA (HY57_19855, A0A075K5B3), mrdB (HY57_20980, A0A075K5P8)
  [GlcNAc-(1->4)-Mur2Ac(oyl-L-Ala-gamma-D-Glu-L-Lys-D-Ala-D-Ala)](n)-di-trans,octa-cis-undecaprenyl diphosphate + beta-D-GlcNAc-(1->4)-Mur2Ac(oyl-L-Ala-gamma-D-Glu-L-Lys-D-Ala-D-Ala)-di-trans,octa-cis-undecaprenyl diphosphate = [GlcNAc-(1->4)-Mur2Ac(oyl-L-Ala-gamma-D-Glu-L-Lys-D-Ala-D-Ala)](n+1)-di-trans,octa-cis-undecaprenyl diphosphate + di-trans,octa-cis-undecaprenyl diphosphate + H(+) [RHEA:23708]
Member: UDP-N-acetylmuramoyl-tripeptide--D-alanyl-D-alanine ligase (EC 6.3.2.10). Genes: murF (HY57_06300, A0A075K406)
  D-alanyl-D-alanine + UDP-N-acetyl-alpha-D-muramoyl-L-alanyl-gamma-D-glutamyl-meso-2,6-diaminopimelate + ATP = UDP-N-acetyl-alpha-D-muramoyl-L-alanyl-gamma-D-glutamyl-meso-2,6-diaminopimeloyl-D-alanyl-D-alanine + ADP + phosphate + H(+) [RHEA:28374]
Member: phospho-N-acetylmuramoyl-pentapeptide-transferase (EC 2.7.8.13). Genes: mraY (HY57_06305, A0A075JYB0)
  UDP-N-acetyl-alpha-D-muramoyl-L-alanyl-gamma-D-glutamyl-meso-2,6-diaminopimeloyl-D-alanyl-D-alanine + di-trans,octa-cis-undecaprenyl phosphate = di-trans,octa-cis-undecaprenyl diphospho-N-acetyl-alpha-D-muramoyl-L-alanyl-D-glutamyl-meso-2,6-diaminopimeloyl-D-alanyl-D-alanine + UMP [RHEA:28386]
Member: undecaprenyldiphospho-muramoylpentapeptide beta-N-acetylglucosaminyltransferase (EC 2.4.1.227). Genes: murG (HY57_06315, A0A075JXU3)
  di-trans,octa-cis-undecaprenyl diphospho-N-acetyl-alpha-D-muramoyl-L-alanyl-D-glutamyl-meso-2,6-diaminopimeloyl-D-alanyl-D-alanine + UDP-N-acetyl-alpha-D-glucosamine = di-trans,octa-cis-undecaprenyl diphospho-[N-acetyl-alpha-D-glucosaminyl-(1->4)]-N-acetyl-alpha-D-muramoyl-L-alanyl-D-glutamyl-meso-2,6-diaminopimeloyl-D-alanyl-D-alanine + UDP + H(+) [RHEA:31227]
Member: UDP-N-acetyl-alpha-D-muramoyl-L-alanyl-L-glutamate epimerase (EC 5.1.1.23). Genes: murL (HY57_07395, A0A075K015)
  UDP-N-acetyl-alpha-D-muramoyl-L-alanyl-L-glutamate + ATP + H2O = UDP-N-acetyl-alpha-D-muramoyl-L-alanyl-D-glutamate + AMP + diphosphate + H(+) [RHEA:58812]
Other members. Genes: ftsI (HY57_06290, A0A075JXT5), murJ (HY57_17450, A0A075K3Y5), mrdA (HY57_20985, A0A075K7D0), HY57_20965 (A0A075KBF9)
